Organism: Marinobacter fuscus. Proteins placed by automatic annotation (unreviewed entries).

Other members. Genes: efp (C7H09_11905, A0A2T1K7G5)

Pathway: polypeptide chain elongation (protein biosynthesis) in Marinobacter fuscus.
